SOCS2: predicted functional interactions
Reactome functional interaction network. Organism: Homo sapiens.

SOCS2 has a predicted functional interaction (classifier score) with CISH (0.89), JAK3 (0.90), SOCS1 (0.94), STAT5B (0.88).